Organism: Streptomyces uncialis. Proteins placed by automatic annotation (unreviewed entries).

Sub-pathway: 2-oxobutanoate from pyruvate
Step 1 of 3: (R)-citramalate synthase (EC 2.3.3.21). Genes: AB852_28940 (A0A1Q4V194)
  pyruvate + acetyl-CoA + H2O = (3R)-citramalate + CoA + H(+) [RHEA:19045]

Sub-pathway: L-isoleucine from 2-oxobutanoate
Step 1 of 4: acetolactate synthase (EC 2.2.1.6). Genes: AB852_28855 (A0A1Q4V101), AB852_28860 (A0A1Q4V1N6)
  2 pyruvate + H(+) = (2S)-2-acetolactate + CO2 [RHEA:25249]
Step 2 of 4: ketol-acid reductoisomerase (NADP(+)) (EC 1.1.1.86); ketol-acid reductoisomerase [NAD(P)(+)] (EC 1.1.1.383). Genes: ilvC (AB852_28865, A0A1Q4V154)
  (2R)-2,3-dihydroxy-3-methylbutanoate + NADP(+) = (2S)-2-acetolactate + NADPH + H(+) [RHEA:22068]
  (2R,3R)-2,3-dihydroxy-3-methylpentanoate + NADP(+) = (S)-2-ethyl-2-hydroxy-3-oxobutanoate + NADPH + H(+) [RHEA:13493]
Step 3 of 4: dihydroxy-acid dehydratase (EC 4.2.1.9). Genes: ilvD (AB852_34725, A0A1Q4UXS6)
  (2R)-2,3-dihydroxy-3-methylbutanoate = 3-methyl-2-oxobutanoate + H2O [RHEA:24809]
  (2R,3R)-2,3-dihydroxy-3-methylpentanoate = (S)-3-methyl-2-oxopentanoate + H2O [RHEA:27694]
Step 4 of 4: branched-chain-amino-acid transaminase (EC 2.6.1.42). Genes: AB852_28930 (A0A1Q4V180)
  L-valine + 2-oxoglutarate = 3-methyl-2-oxobutanoate + L-glutamate [RHEA:24813]
  L-leucine + 2-oxoglutarate = 4-methyl-2-oxopentanoate + L-glutamate [RHEA:18321]
  L-isoleucine + 2-oxoglutarate = (S)-3-methyl-2-oxopentanoate + L-glutamate [RHEA:24801]

Not placed at a step:
Other members. Genes: AB852_36270 (A0A1Q4UXK6)

Pathway: L-isoleucine biosynthesis (amino-acid biosynthesis) in Streptomyces uncialis.
